A KEGG organism pathway
Organism: Flavobacterium sp. GSB-24 (Prokaryotes > Bacteria > Bacteroidota > Flavobacterium)
The steps and any description are KEGG's general ones. This genome's genes are matched to them by orthology.
Only part of this genome's gene assignments is listed here.

## Genes
  ku (FLGSB24_41500): DNA end-binding protein Ku [K10979]

The pathway described above: Non-homologous end-joining - Flavobacterium sp. GSB-24
KEGG pathway flf03450
Class: Genetic Information Processing > Replication and repair
